Organism: Ahniella affigens. Proteins placed by automatic annotation (unreviewed entries).

Sub-pathway: L-glutamate from L-proline
Step 2 of 2: L-glutamate gamma-semialdehyde dehydrogenase (EC 1.2.1.88); proline dehydrogenase (EC 1.5.5.2). Genes: C7S18_03630 (A0A2P1PNA7)
  L-glutamate 5-semialdehyde + NAD(+) + H2O = L-glutamate + NADH + 2 H(+) [RHEA:30235]
  L-proline + a quinone = (S)-1-pyrroline-5-carboxylate + a quinol + H(+) [RHEA:23784]

Pathway: L-proline degradation into L-glutamate (amino-acid degradation) in Ahniella affigens.
